Malaria - Odobenus rosmarus divergens (Pacific walrus)
KEGG pathway oro05144
Organism: Odobenus rosmarus divergens (Pacific walrus) (Eukaryotes > Animals > Mammals > Carnivora)
Projected from a reference pathway through KEGG orthologs, so not all of it need apply to this organism.
Class: Human Diseases > Infectious disease: parasitic

[Interactions and regulation (reference wiring, genes placed by orthology)]
101370160 [TLR9] activates MYD88.
TLR2/TLR4/101367407 [TLR2] activates MYD88.
HGF activates MET.
ITGAL/ITGB2 binds ICAM1.
CD40LG binds CD40.

[Genes]
TNF (101368209): tumor necrosis factor [K03156]
CD40 (101381578): tumor necrosis factor receptor superfamily member 5 [K03160]
CD40LG (101382563): CD40 ligand isoform X1 [K03161]
CR1L (101384034): complement component receptor 1-like protein [K04011]
IL1B (101383005): interleukin-1 beta [K04519]
LRP1 (101375174): prolow-density lipoprotein receptor-related protein 1 isoform X2 [K04550]
THBS3 (101367458): thrombospondin-3 isoform X1 [K04659]
THBS4 (101379053): thrombospondin-4 isoform X1 [K04659]
COMP (101379820): cartilage oligomeric matrix protein [K04659]
THBS2 (101381226): thrombospondin-2 [K04659]
IFNG (101382125): interferon gamma [K04687]
MYD88 (101363951): myeloid differentiation primary response protein MyD88 isoform X1 [K04729]
MET (101365730): hepatocyte growth factor receptor [K05099; EC 2.7.10.1]
IL6 (101377851): interleukin-6 isoform X1 [K05405]
IL12A (101367178): interleukin-12 subunit alpha [K05406]
CSF3 (101385858): granulocyte colony-stimulating factor [K05423]
IL10 (101379900): interleukin-10 [K05443]
HGF (101373766): hepatocyte growth factor isoform X1 [K05460]
IL18 (101368106): interleukin-18 isoform X1 [K05482]
ITGAL (101370679): integrin alpha-L [K05718]
SDC1 (101374997): syndecan-1 [K06257]
CD36 (101375419): platelet glycoprotein 4 isoform X1 [K06259]
ITGB2 (101383612): integrin beta-2 [K06464]
PECAM1 (101370338): platelet endothelial cell adhesion molecule [K06471]
ICAM1 (101375646): intercellular adhesion molecule 1 [K06490]
SELE (101384541): E-selectin [K06494]
SELP (101363733): P-selectin [K06496]
CD81 (101367366): LOW QUALITY PROTEIN: CD81 antigen [K06508]
VCAM1 (101370513): vascular cell adhesion protein 1 isoform X1 [K06527]
KLRB1 (101376427): killer cell lectin-like receptor subfamily B member 1 [K06543]
ACKR1 (101375100): atypical chemokine receptor 1 [K06574]
GYPC (101371811): glycophorin-C [K06576]
KLRK1 (101367306): NKG2-D type II integral membrane protein isoform X2 [K06728]
CXCL8 (101365039): interleukin-8 [K10030]
TLR2 (101363280): toll-like receptor 2 [K10159]
101367407: uncharacterized protein LOC101367407 [K10159]
TLR4 (101371071): toll-like receptor 4 [K10160]
101370160: toll-like receptor 9 isoform X2 [K10161]
TGFB1 (101385166): transforming growth factor beta-1 [K13375]
TGFB2 (101380860): transforming growth factor beta-2 isoform X1 [K13376]
TGFB3 (101364584): transforming growth factor beta-3 [K13377]
HBA1 (101372394): hemoglobin subunit alpha [K13822]
101376508: hemoglobin subunit alpha [K13822]
CCL2 (101377584): C-C motif chemokine 2 [K14624]
SDC2 (101378703): syndecan-2 [K16336]
THBS1 (101376329): thrombospondin-1 isoform X1 [K16857]
101366135: killer cell lectin-like receptor subfamily A [K23459]
